Regulon: Scf00374.g16508 targets
Species: Utricularia gibba
Database: PlantRegMap
Method: promoter motif matches that lie in conserved elements or pass the FunTFBS conservation filter

Targets with a functional binding site (FunTFBS) (9):
Scf00003.g585, Scf00006.g1179, Scf00036.g4292, Scf00101.g8543, Scf00168.g11317, Scf00239.g13526, Scf00239.g13527, Scf00368.g16409, Scf00368.g16410

Targets with a motif in a conserved element (34):
Scf00540.g19202, Scf00001.g77, Scf00009.g1555, Scf00340.g15814, Scf00758.g21483, Scf00078.g7232, Scf00370.g16430, Scf01233.g24253, Scf00493.g18576, Scf00170.g11394, Scf00044.g5012, Scf00540.g19201, Scf00432.g17572, Scf00207.g12564, Scf00092.g8046, Scf00407.g17130, Scf00102.g8580, Scf00009.g1499, Scf00915.g22704, Scf00389.g16792, Scf00313.g15268, Scf01262.g24343, Scf00160.g11034, Scf00113.g9112, Scf00596.g19900,
Scf00657.g20543, Scf00105.g8734, Scf00564.g19512, Scf00062.g6306, Scf00063.g6418, Scf00218.g12957, Scf00113.g9111, Scf00180.g11700, Scf00059.g6119
